Lipoprotein biosynthesis (signal peptide cleavage) in Phocaeicola dorei CL02T12C06

Class: Protein modification. Proteins placed by automatic annotation (unreviewed entries).

Other members. Genes: lspA (HMPREF1064_03695, I8VWR2)
